Organism: Thiomonas delicata. Proteins placed by automatic annotation (unreviewed entries).

Sub-pathway: acetyl-CoA from acetate
Step 1 of 2: acetate kinase (EC 2.7.2.1). Genes: ackA (THIARS_71001, A0A238D834)
  acetate + ATP = acetyl phosphate + ADP [RHEA:11352]

Pathway: acetyl-CoA biosynthesis (metabolic intermediate biosynthesis) in Thiomonas delicata.
